Organism: Raoultella ornithinolytica B6, genome GCF_000367425.1 (Gammaproteobacteria); 8 of 9 orthologous groups of one pathway present.

- FolE, GTP cyclohydrolase I (COG0302; EC 3.5.4.16): RORB6_RS01585 (WP_004864775.1, 222 aa)
  GTP + H2O = 7,8-dihydroneopterin 3'-triphosphate + formate + H(+)
- NIF3, GTP cyclohydrolase II (COG0327; EC 3.5.4.16): RORB6_RS11470 (WP_004859643.1, 247 aa)
  GTP + H2O = 7,8-dihydroneopterin 3'-triphosphate + formate + H(+)
- PhoA, Alkaline phosphatase (COG1785; EC 3.1.3.1): RORB6_RS13565 (WP_032724335.1, 476 aa)
  a phosphate monoester + H2O = an alcohol + phosphate
- FolB, Dihydroneopterin aldolase (COG1539; EC 4.1.2.25): RORB6_RS01065 (WP_015583781.1, 120 aa)
  7,8-dihydroneopterin = 6-hydroxymethyl-7,8-dihydropterin + glycolaldehyde
- FolK, 7,8-dihydro-6-hydroxymethylpterin-pyrophosphokinase (COG0801; EC 2.7.6.3): RORB6_RS14475 (WP_015585129.1, 159 aa)
  6-hydroxymethyl-7,8-dihydropterin + ATP = (7,8-dihydropterin-6-yl)methyl diphosphate + AMP + H(+)
- FolP, Dihydropteroate synthase (COG0294; EC 2.5.1.15): RORB6_RS21620 (WP_015585661.1, 282 aa)
  (7,8-dihydropterin-6-yl)methyl diphosphate + 4-aminobenzoate = 7,8-dihydropteroate + diphosphate
- FolC, Folylpolyglutamate synthase/Dihydrofolate synthase (COG0285; EC 6.3.2.12;EC 6.3.2.17): RORB6_RS01000 (WP_015583771.1, 422 aa)
  7,8-dihydropteroate + L-glutamate + ATP = 7,8-dihydrofolate + ADP + phosphate + H(+); (6S)-5,6,7,8-tetrahydrofolyl-(gamma-L-Glu)(n) + L-glutamate + ATP = (6S)-5,6,7,8-tetrahydrofolyl-(gamma-L-Glu)(n+1) + ADP + phosphate + H(+)
- FolA, Dihydrofolate reductase (COG0262; EC 1.5.1.3): RORB6_RS05945 (WP_015584281.1, 193 aa), RORB6_RS07855 (WP_015584516.1, 178 aa), RORB6_RS14980 (WP_004857778.1, 159 aa), RORB6_RS25200 (WP_227499896.1, 57 aa)
  (6S)-5,6,7,8-tetrahydrofolate + NADP(+) = 7,8-dihydrofolate + NADPH + H(+)
Not found in this genome: FolE2 (COG1469)

Pathway or system: Folate biosynthesis.
